Organism: Legionella drozanskii LLAP-1. Proteins placed by automatic annotation (unreviewed entries).

Member: aconitate hydratase (EC 4.2.1.3); 2-methylcitrate dehydratase (EC 4.2.1.79). Genes: prpD (Ldro_0024, A0A0W0TDM0)
  citrate = D-threo-isocitrate [RHEA:10336]
  (2S,3S)-2-methylcitrate = 2-methyl-cis-aconitate + H2O [RHEA:17725]
Member: methylisocitrate lyase (EC 4.1.3.30). Genes: prpB_1 (Ldro_0026, A0A0W0TDG7)
  (2S,3R)-3-hydroxybutane-1,2,3-tricarboxylate = pyruvate + succinate [RHEA:16809]

Pathway: propanoate degradation (organic acid metabolism) in Legionella drozanskii LLAP-1.
